MapMan bin: Cell cycle organisation > organellar DNA replication > DNA polymerase (POP)
Species: Tripterygium wilfordii
Database: MapMan bin assignment (PLAZA 5.0)
Identifier: 13.5.1
Parent bin: Cell cycle organisation > organellar DNA replication

Genes assigned to this bin (1):
- TWI38G0810
